Organism: Eucalyptus grandis
Source: EgrandisCyc enzyme list, placed on PMN pathways by enzyme name (computationally predicted pathway/genome database)

Reactions in order:
1. (S)-(+)-allantoin [out] + H+ [out] => (S)-(+)-allantoin [in] + H+ [in] (location: inner membrane (sensu Gram-negative Bacteria))
   no enzyme is linked to this step in the database
2. (S)-(+)-allantoin + H2O => H+ + allantoate (EC 3.5.2.5)
   enzyme: allantoinase, encoded by Eucgr.E03319, Eucgr.E03116, Eucgr.E03117
3. 2 H+ + allantoate + H2O => (S)-ureidoglycine + ammonium + CO2 (EC 3.5.3.9)
   enzyme: allantoate amidohydrolase, encoded by Eucgr.D00017
4. (S)-ureidoglycine + H2O => (S)-ureidoglycolate + ammonium (EC 3.5.3.26)
   enzyme: (S)-ureidoglycine aminohydrolase, encoded by Eucgr.D02133

Genes (5): Eucgr.E03319, Eucgr.E03116, Eucgr.E03117, Eucgr.D00017, Eucgr.D02133

Pathway name: allantoin degradation to ureidoglycolate II (ammonia producing)

Identifier: PWY-5698
Pathway class: Allantoin Degradation
Part of: allantoin degradation to glyoxylate II
Evidence in the reference record: experimental

Summary (from the reference record of this pathway):
Many organisms that degrade (S)-(+)-allantoin do so with the concomitant production of ammonia. There are two steps in which ammonia can form during allantoin degradation, and the first of them is the conversion of allantoate to (S)-ureidoglycolate by the enzyme allantoate amidohydrolase, which occurs via the intermediate a (-)-ureidoglycine. Other organisms can perform this conversion in a single step with production of urea (see allantoin degradation to ureidoglycolate I (urea producing)).
